LPS lipid A biosynthesis in Mucilaginibacter robiniae

Class: Bacterial outer membrane biogenesis. Proteins placed by automatic annotation (unreviewed entries).

Member: UDP-3-O-(3-hydroxymyristoyl)glucosamine N-acyltransferase (EC 2.3.1.191). Genes: lpxD (HH214_10015, A0A7L5E0Z2)
  a UDP-3-O-[(3R)-3-hydroxyacyl]-alpha-D-glucosamine + a (3R)-hydroxyacyl-[ACP] = a UDP-2-N,3-O-bis[(3R)-3-hydroxyacyl]-alpha-D-glucosamine + holo-[ACP] + H(+) [RHEA:53836]
